Organism: Junco hyemalis. Proteins placed by automatic annotation (unreviewed entries).

Member: [heparan sulfate]-glucosamine N-sulfotransferase (EC 2.8.2.8). Genes: ENSJHYG00000000568.1 (A0A8C5IC96)
  alpha-D-glucosaminyl-[heparan sulfate](n) + 3'-phosphoadenylyl sulfate = N-sulfo-alpha-D-glucosaminyl-[heparan sulfate](n) + adenosine 3',5'-bisphosphate + 2 H(+) [RHEA:21980]
Other members. Genes: ENSJHYG00000007596.1 (A0A8C5IUY3), ENSJHYG00000007560.1 (A0A8C5IZC1), ENSJHYG00000017810.1 (A0A8C5JQC7)

Pathway: heparin biosynthesis (glycan metabolism) in Junco hyemalis.
